Organism: Digitaria exilis
Source: MapMan bin assignment (PLAZA 5.0)

Importomer system (31):
Dexi7B01G0020470, Dexi9B01G0020640, Dexi7A01G0018930, DexiUA01G0006310, Dexi6A01G0021070, Dexi4A01G0022710, Dexi9A01G0021100, Dexi1A01G0014620, Dexi6B01G0020040, Dexi7A01G0019680, Dexi2B01G0002950, Dexi3B01G0028750, Dexi4B01G0022190, Dexi5B01G0010250, Dexi9A01G0006150, Dexi9B01G0005870, Dexi3A01G0027810, Dexi2A01G0003180, Dexi1B01G0013760, DexiUA01G0005690, Dexi7A01G0022690, Dexi6B01G0015980, Dexi3A01G0014190, Dexi2A01G0032950, Dexi3B01G0014390,
Dexi2B01G0031720, Dexi6A01G0017370, Dexi1A01G0010640, Dexi7B01G0019740, Dexi7B01G0023390, Dexi5A01G0009950

PEX19 insertion system (5):
Dexi1B01G0021350, Dexi1A01G0022430, Dexi1B01G0002050, Dexi2B01G0013800, Dexi1A01G0002000

MapMan bin: Protein translocation > peroxisome
Identifier: 23.4
Parent bin: Protein translocation
Child terms with annotated genes: Protein translocation > peroxisome > importomer translocation system (31); Protein translocation > peroxisome > PEX19 insertion system (5)
